NAD Metabolism in Amphritea japonica ATCC BAA 1530 JAMM 1866
Subsystem of EMBL GEMs Amphritea japonica ATCC BAA 1530 JAMM 1866, a genome-scale metabolic model of Amphritea japonica ATCC BAA 1530 JAMM 1866. It holds 4 reactions and 4 genes.
The model file names no subsystems; reactions are grouped by the subsystem or pathway that their identifiers have in BiGG, VMH, KEGG or MetaCyc, so a group may be only a fragment of its pathway.

- ATP + Deamino-NAD+ + L-Glutamine + H2O -> AMP + L-Glutamate + H+ + NAD+ + Diphosphate in the cytosol. Nicotinate-mononucleotide adenylyltransferase (EC 6.3.5.1), encoded by WP_019622879.1.
- H2O + NMN -> Phosphate + N Ribosylnicotinamide C11H15N2O5 in the cytosol. Nicotinamide ribonucleotide phosphohydrolase (EC 3.1.3.5), encoded by WP_019621325.1 or WP_019621587.1 or WP_019623306.1.
- ATP + Nicotinate D-ribonucleoside -> ADP + H+ + Nicotinate D-ribonucleotide in the cytosol. Nicotinate D-ribonucleotide synthase (ATP) (EC 2.7.1.173), encoded by WP_019621325.1 or WP_019621587.1 or WP_019623306.1.
- H2O + Nicotinate D-ribonucleotide -> Phosphate + Nicotinate D-ribonucleoside in the cytosol. 5'-nucleotidase (EC 3.1.3.5), no gene assigned.

Genes: WP_019622879.1, WP_019621325.1, WP_019621587.1, WP_019623306.1